MapMan bin: Chromatin organisation > histone chaperone activities > HIRA histone chaperone complex > component HIRA
Species: Salvia bowleyana
Database: MapMan bin assignment (PLAZA 5.0)
Identifier: 12.2.3.1
Parent bin: Chromatin organisation > histone chaperone activities > HIRA histone chaperone complex

Genes assigned to this bin (1):
- SalBow6G4040
